Selenocysteinyl-tRNA(Sec) biosynthesis in Candidatus Bodocaedibacter vickermanii

Class: Aminoacyl-tRNA biosynthesis. Proteins placed by automatic annotation (unreviewed entries).

Sub-pathway: L-seryl-tRNA(Sec) from L-serine and tRNA(Sec)
Step 1 of 1: serine--tRNA ligase (EC 6.1.1.11). Genes: serS (CPBP_00328, A0A7L9RSQ6)
  tRNA(Sec) + L-serine + ATP = L-seryl-tRNA(Sec) + AMP + diphosphate + H(+) [RHEA:42580]
  tRNA(Ser) + L-serine + ATP = L-seryl-tRNA(Ser) + AMP + diphosphate + H(+) [RHEA:12292]
